# Natural killer cell mediated cytotoxicity - Trachypithecus francoisi (Francois's langur)
KEGG pathway tfn04650
Organism: Trachypithecus francoisi (Francois's langur) (Eukaryotes > Animals > Mammals > Primates)
Genes are placed on KEGG's reference pathway by orthology. The organism may not use every step.
Class: Organismal Systems > Immune system

[Interactions and regulation (reference wiring, genes placed by orthology)]
  KLRD1 activates PTPN6 and PTPN11.
  PTPN11 inhibits VAV3/VAV1/VAV2 and LAT/LAT2 by dephosphorylation.
  VAV3/VAV1/VAV2 activates RAC1 group (RAC1, RAC2, RAC3, 117085754 [RAC1]).
  RAC1 group activates PAK1.
  PAK1 activates MAP2K1/MAP2K2 by phosphorylation.
  MAP2K1/MAP2K2 activates MAPK3/MAPK1 by phosphorylation.
  MAPK3/MAPK1 acts indirectly on TNF, CSF2 and IFNG.
  IFNG activates IFNGR1/IFNGR2 and IFNAR1 group (IFNAR1, IFNAR2, IFNGR1, IFNGR2).
  IFNGR1/IFNGR2 acts indirectly on FAS.
  IFNAR1 group acts indirectly on TNFSF10.
  TNFSF10 activates TNFRSF10A/TNFRSF10B.
  LAT/LAT2 activates GRB2.
  GRB2 activates SOS1/SOS2.
  SOS1/SOS2 activates HRAS/NRAS.
  HRAS/NRAS activates BRAF group (BRAF, RAF1, ARAF, 117084479 [RAF1]).
  BRAF group activates MAP2K1/MAP2K2 by phosphorylation.
  PTPN6 inhibits VAV3/VAV1/VAV2 and LAT/LAT2 by dephosphorylation.
  ICAM1/ICAM2 activates the complex of ITGAL + ITGB2/117090698 [ITGB2].
  ICAM1/ICAM2 activates the complex of ITGB2/117090698 [ITGB2] + ITGAL.
  The complex of ITGB2/117090698 [ITGB2] + ITGAL activates PTK2B and VAV3/VAV1/VAV2.
  PTK2B activates RAC1 group.
  LCK activates TYROBP by phosphorylation.
  TYROBP activates 117099612 [ZAP70] and SYK.
  TYROBP binds KLRD1 and NCR2.
  SYK activates PIK3CA group (PIK3CA, PIK3CB, PIK3CD, PIK3R1, PIK3R2, PIK3R3) and SHC1 group (SHC1, SHC2, SHC3, SHC4).
  SYK activates LAT/LAT2 and LAT by phosphorylation.
  SHC1 group activates GRB2.
  PIK3CA group activates RAC1 group.
  LAT activates GRB2 and PLCG1/PLCG2.
  117099612 [ZAP70] activates PIK3CA group and SHC1 group.
  117099612 [ZAP70] activates LAT/LAT2 and LAT by phosphorylation.
  SH3BP2 binds VAV3/VAV1/VAV2 and PLCG1/PLCG2.
  PLCG1/PLCG2 activates VAV3/VAV1/VAV2.
  117069568 [IGH] group (117069568 [IGH], 117069583 [IGH], 117069585 [IGH], 117069725 [IGH], 117069765 [IGH], 117084140 [IGH]) activates 117074580 [FCGR3].
  FYN activates TYROBP, FCER1G and CD247 by phosphorylation.
  CD247 activates 117099612 [ZAP70] and SYK.
  CD247 binds NCR1, 117074580 [FCGR3] and NCR3.
  FCER1G activates 117099612 [ZAP70] and SYK.
  FCER1G binds NCR1, 117074580 [FCGR3] and NCR3.
  RAET1E/RAET1G/117097385 [RAET1] activates 117090555 [KLRK1].
  MICB activates 117090555 [KLRK1].
  117097282 [ULBP] group (117097282 [ULBP], 117097283 [ULBP], 117097388 [ULBP], 117097392 [ULBP]) activates 117090555 [KLRK1].
  CD48 activates CD244.
  CD244 activates SH2D1B, SH2D1A and LAT.
  SH2D1A activates FYN.
  FYN activates CD244 by phosphorylation.
  HCST activates PLCG1/PLCG2, PIK3CA group and GRB2.
  HCST binds 117090555 [KLRK1].
  PPP3CA group (PPP3CA, PPP3CB, PPP3CC, PPP3R2, PPP3R1) activates NFATC2/NFATC1 by dephosphorylation.
  NFATC2/NFATC1 acts indirectly on TNF and CSF2.
  IFNG group (IFNG, IFNA2, IFNA8, IFNB1, 117098645 [IFNA], 117098649 [IFNA], 117098650 [IFNA], 117098651 [IFNA], 117099353 [IFNA], 117099354 [IFNA], 117099357 [IFNA]) activates IFNAR1 group.
  FASLG activates FAS.
  GZMB activates CASP3/117075139 [CASP3]/117083313 [CASP3] and BID.

[Genes]
  PIK3CA (117083761): phosphatidylinositol 4,5-bisphosphate 3-kinase catalytic subunit alpha isoform isoform X1 [K00922; EC 2.7.1.153]
  PIK3CB (117084122): phosphatidylinositol 4,5-bisphosphate 3-kinase catalytic subunit beta isoform [K00922; EC 2.7.1.153]
  PIK3CD (117093348): phosphatidylinositol 4,5-bisphosphate 3-kinase catalytic subunit delta isoform isoform X1 [K00922; EC 2.7.1.153]
  PLCG1 (117068778): 1-phosphatidylinositol 4,5-bisphosphate phosphodiesterase gamma-1 isoform X1 [K01116; EC 3.1.4.11]
  GZMB (117069888): granzyme B [K01353; EC 3.4.21.79]
  117075139: caspase-3-like isoform X1 [K02187; EC 3.4.22.56]
  117083313: caspase-3-like isoform X1 [K02187; EC 3.4.22.56]
  CASP3 (117086196): caspase-3 isoform X1 [K02187; EC 3.4.22.56]
  PIK3R1 (117065206): phosphatidylinositol 3-kinase regulatory subunit alpha isoform X1 [K02649]
  PIK3R2 (117075022): phosphatidylinositol 3-kinase regulatory subunit beta [K02649]
  PIK3R3 (117092662): phosphatidylinositol 3-kinase regulatory subunit gamma isoform X1 [K02649]
  PRKCA (117067396): protein kinase C alpha type isoform X1 [K02677; EC 2.7.11.13]
  HRAS (117081688): GTPase HRas isoform X1 [K02833]
  SOS1 (117062427): son of sevenless homolog 1 isoform X1 [K03099]
  SOS2 (117069667): LOW QUALITY PROTEIN: son of sevenless homolog 2 [K03099]
  TNF (117086926): tumor necrosis factor isoform X1 [K03156]
  PPP3CA (117064180): serine/threonine-protein phosphatase 2B catalytic subunit alpha isoform isoform X1 [K04348; EC 3.1.3.16]
  PPP3CB (117082599): serine/threonine-protein phosphatase 2B catalytic subunit beta isoform isoform X1 [K04348; EC 3.1.3.16]
  PPP3CC (117093193): serine/threonine-protein phosphatase 2B catalytic subunit gamma isoform isoform X1 [K04348; EC 3.1.3.16]
  GRB2 (117066678): growth factor receptor-bound protein 2 [K04364]
  BRAF (117072297): serine/threonine-protein kinase B-raf isoform X1 [K04365; EC 2.7.11.1]
  RAF1 (117083269): RAF proto-oncogene serine/threonine-protein kinase isoform X1 [K04366; EC 2.7.11.1]
  117084479: LOW QUALITY PROTEIN: RAF proto-oncogene serine/threonine-protein kinase-like [K04366; EC 2.7.11.1]
  MAP2K1 (117070473): dual specificity mitogen-activated protein kinase kinase 1 [K04368; EC 2.7.12.2]
  MAP2K2 (117076490): dual specificity mitogen-activated protein kinase kinase 2 [K04369; EC 2.7.12.2]
  MAPK3 (117087606): mitogen-activated protein kinase 3 isoform X1 [K04371; EC 2.7.11.24]
  MAPK1 (117096627): mitogen-activated protein kinase 1 [K04371; EC 2.7.11.24]
  FASLG (117074605): tumor necrosis factor ligand superfamily member 6 [K04389]
  FAS (117086221): tumor necrosis factor receptor superfamily member 6 isoform X1 [K04390]
  RAC1 (117073672): ras-related C3 botulinum toxin substrate 1 isoform X1 [K04392]
  117085754: ras-related C3 botulinum toxin substrate 1-like [K04392]
  PAK1 (117081589): serine/threonine-protein kinase PAK 1 isoform X1 [K04409; EC 2.7.11.1]
  NFATC1 (117064215): nuclear factor of activated T-cells, cytoplasmic 1 isoform X1 [K04446]
  IFNG (117089783): interferon gamma [K04687]
  TNFSF10 (117083738): tumor necrosis factor ligand superfamily member 10 isoform X1 [K04721]
  TNFRSF10A (117093403): tumor necrosis factor receptor superfamily member 10A [K04722]
  TNFRSF10B (117093430): tumor necrosis factor receptor superfamily member 10B isoform X1 [K04722]
  BID (117096070): BH3-interacting domain death agonist isoform X1 [K04726]
  IFNAR1 (117095712): interferon alpha/beta receptor 1 isoform X1 [K05130]
  IFNAR2 (117095709): interferon alpha/beta receptor 2 isoform X1 [K05131]
  IFNGR1 (117097473): interferon gamma receptor 1 isoform X1 [K05132]
  IFNGR2 (117095714): interferon gamma receptor 2 isoform X1 [K05133]
  117098645: interferon alpha-4-like [K05414]
  117098649: interferon alpha-6 [K05414]
  117098650: interferon alpha-1/13 [K05414]
  117098651: interferon alpha-1/13-like [K05414]
  IFNA2 (117098652): interferon alpha-2 [K05414]
  117099353: interferon alpha-4 [K05414]
  117099354: interferon alpha-14 [K05414]
  IFNA8 (117099355): interferon alpha-8 [K05414]
  117099357: interferon alpha-1/13 [K05414]
  IFNB1 (117098642): interferon beta [K05415]
  CSF2 (117064605): granulocyte-macrophage colony-stimulating factor [K05427]
  PTPN6 (117090601): tyrosine-protein phosphatase non-receptor type 6 isoform X1 [K05697; EC 3.1.3.48]
  FYN (117096942): tyrosine-protein kinase Fyn isoform X1 [K05703; EC 2.7.10.2]
  ITGAL (117087649): integrin alpha-L isoform X1 [K05718]
  VAV3 (117075753): guanine nucleotide exchange factor VAV3 isoform X1 [K05730]
  VAV1 (117076589): proto-oncogene vav [K05730]
  VAV2 (117099200): guanine nucleotide exchange factor VAV2 isoform X1 [K05730]
  SYK (117098357): tyrosine-protein kinase SYK isoform X1 [K05855; EC 2.7.10.2]
  LCK (117092949): tyrosine-protein kinase Lck isoform X1 [K05856; EC 2.7.10.2]
  PLCG2 (117088112): 1-phosphatidylinositol 4,5-bisphosphate phosphodiesterase gamma-2 [K05859; EC 3.1.4.11]
  PTK2B (117093809): protein-tyrosine kinase 2-beta isoform X1 [K05871; EC 2.7.10.2]
  PPP3R2 (117098896): calcineurin subunit B type 2 [K06268]
  PPP3R1 (117099768): calcineurin subunit B type 1 isoform X1 [K06268]
  SHC1 (117075160): SHC-transforming protein 1 isoform X1 [K06279]
  CD247 (117075783): T-cell surface glycoprotein CD3 zeta chain isoform X1 [K06453]
  117074580: low affinity immunoglobulin gamma Fc region receptor III isoform X1 [K06463]
  117090698: LOW QUALITY PROTEIN: integrin beta-2-like [K06464]
  ITGB2 (117096348): LOW QUALITY PROTEIN: integrin beta-2 [K06464]
  CD48 (117075090): CD48 antigen isoform X1 [K06479]
  ICAM1 (117076602): intercellular adhesion molecule 1 [K06490]
  KLRD1 (117090557): natural killer cells antigen CD94 isoform X1 [K06516]
  ICAM2 (117067425): intercellular adhesion molecule 2 isoform X1 [K06523]
  CD244 (117074347): natural killer cell receptor 2B4 isoform X1 [K06582]
  117090555: NKG2-D type II integral membrane protein [K06728]
  NCR1 (117093687): natural cytotoxicity triggering receptor 1 isoform X1 [K06741]
  NCR2 (117088690): LOW QUALITY PROTEIN: natural cytotoxicity triggering receptor 2 [K06742]
  NCR3 (117086930): natural cytotoxicity triggering receptor 3 isoform X1 [K06743]
  117069568: immunoglobulin heavy chain [K06856]
  117069583: immunoglobulin heavy chain [K06856]
  117069585: immunoglobulin heavy chain [K06856]
  117069725: immunoglobulin heavy chain [K06856]
  117069765: immunoglobulin heavy chain [K06856]
  117084140: immunoglobulin heavy chain [K06856]
  PTPN11 (117089376): tyrosine-protein phosphatase non-receptor type 11 isoform X1 [K07293; EC 3.1.3.48]
  117099612: tyrosine-protein kinase ZAP-70 [K07360; EC 2.7.10.2]
  LAT (117087570): linker for activation of T-cells family member 1 isoform X1 [K07362]
  PRF1 (117082049): perforin 1 [K07818]
  NRAS (117074634): GTPase NRas [K07828]
  RAC2 (117070036): ras-related C3 botulinum toxin substrate 2 [K07860]
  RAC3 (117066362): ras-related C3 botulinum toxin substrate 3 isoform X1 [K07861]
  FCER1G (117076374): high affinity immunoglobulin epsilon receptor subunit gamma [K07983]
  SH3BP2 (117085064): SH3-domain binding protein 2 [K07984]
  MICB (117088388): MHC class I-related protein [K07985]
  117097282: LOW QUALITY PROTEIN: UL16-binding protein 1-like [K07986]
  117097283: UL16-binding protein 1-like [K07986]
  117097388: UL16-binding protein 1-like [K07986]
  117097392: UL16-binding protein 1-like [K07986]
  RAET1E (117097281): retinoic acid early transcript 1 [K07987]
  117097385: retinoic acid early transcript 1 [K07987]
  RAET1G (117097398): retinoic acid early transcript 1 [K07987]
  HCST (117092385): hematopoietic cell signal transducer [K07988]
  SH2D1B (117075220): SH2 domain-containing protein 1B [K07989]
  SH2D1A (117078431): SH2 domain-containing protein 1A [K07990]
  TYROBP (117092384): TYRO protein tyrosine kinase binding protein [K07992]
  ARAF (117078298): serine/threonine-protein kinase A-Raf [K08845; EC 2.7.11.1]
  NFATC2 (117068934): nuclear factor of activated T-cells, cytoplasmic 2 isoform X1 [K17332]
  SHC2 (117074894): SHC-transforming protein 2 isoform X1 [K17447]
  SHC3 (117098366): SHC-transforming protein 3 [K17448]
  SHC4 (117070688): SHC-transforming protein 4 [K17449]
  PRKCB (117087485): protein kinase C beta type isoform X1 [K19662; EC 2.7.11.13]
  PRKCG (117091710): protein kinase C gamma type isoform X1 [K19663; EC 2.7.11.13]
  LAT2 (117072573): linker for activation of T-cells family member 2 [K26356]
